Pathway: Valine, leucine and isoleucine biosynthesis - Isoptericola variabilis
KEGG pathway iva00290
Organism: Isoptericola variabilis (Prokaryotes > Bacteria > Actinomycetota > Isoptericola)
The steps and any description are KEGG's general ones. This genome's genes are matched to them by orthology.
Class: Metabolism > Amino acid metabolism

[Valine/isoleucine biosynthesis, pyruvate => valine / 2-oxobutanoate => isoleucine (module M00019, complete in this genome)]
(1) Pyruvate => (S)-2-Acetolactate. (S)-2-Acetolactate + CO2 <=> 2 Pyruvate (R00226, EC 2.2.1.6). Catalysed by acetolactate synthase I/II/III large subunit: Isova_2183; acetolactate synthase I/III small subunit: Isova_2182.
(2) (S)-2-Acetolactate <=> 3-Hydroxy-3-methyl-2-oxobutanoic acid (R05071, EC 1.1.1.86). Catalysed by ketol-acid reductoisomerase: Isova_2181.
(3) 3-Hydroxy-3-methyl-2-oxobutanoic acid <=> (R)-2,3-Dihydroxy-3-methylbutanoate. (R)-2,3-Dihydroxy-3-methylbutanoate + NADP+ <=> 3-Hydroxy-3-methyl-2-oxobutanoic acid + NADPH + H+ (R04440, EC 1.1.1.86). Catalysed by ketol-acid reductoisomerase: Isova_2181.
* Alternative to steps 2-3: (S)-2-Acetolactate => (R)-2,3-Dihydroxy-3-methylbutanoate. (R)-2,3-Dihydroxy-3-methylbutanoate + NADP+ <=> (S)-2-Acetolactate + NADPH + H+ (R04439, EC 1.1.1.86). Catalysed by ketol-acid reductoisomerase: Isova_2181.
(4) (R)-2,3-Dihydroxy-3-methylbutanoate => 3-Methyl-2-oxobutanoic acid. (R)-2,3-Dihydroxy-3-methylbutanoate <=> 3-Methyl-2-oxobutanoic acid + H2O (R04441, EC 4.2.1.9). Catalysed by dihydroxy-acid dehydratase: Isova_2187, Isova_2188.
(5) 3-Methyl-2-oxobutanoic acid => L-Valine. L-Valine + 2-Oxoglutarate <=> 3-Methyl-2-oxobutanoic acid + L-Glutamate (R01214, EC 2.6.1.42). Catalysed by branched-chain amino acid aminotransferase: Isova_1738, Isova_2177.
(6) New starting compound: 2-Oxobutanoate => (S)-2-Aceto-2-hydroxybutanoate. Pyruvate + 2-Oxobutanoate <=> (S)-2-Aceto-2-hydroxybutanoate + CO2 (R08648, EC 2.2.1.6). Catalysed by acetolactate synthase I/II/III large subunit: Isova_2183; acetolactate synthase I/III small subunit: Isova_2182.
(7) (S)-2-Aceto-2-hydroxybutanoate <=> (R)-3-Hydroxy-3-methyl-2-oxopentanoate (R05069, EC 1.1.1.86). Catalysed by ketol-acid reductoisomerase: Isova_2181.
(8) (R)-3-Hydroxy-3-methyl-2-oxopentanoate <=> (R)-2,3-Dihydroxy-3-methylpentanoate. (R)-2,3-Dihydroxy-3-methylpentanoate + NADP+ <=> (R)-3-Hydroxy-3-methyl-2-oxopentanoate + NADPH + H+ (R05068, EC 1.1.1.86). Catalysed by ketol-acid reductoisomerase: Isova_2181.
(9) (R)-2,3-Dihydroxy-3-methylpentanoate => (S)-3-Methyl-2-oxopentanoic acid. (R)-2,3-Dihydroxy-3-methylpentanoate <=> (S)-3-Methyl-2-oxopentanoic acid + H2O (R05070, EC 4.2.1.9). Catalysed by dihydroxy-acid dehydratase: Isova_2187, Isova_2188.
(10) (S)-3-Methyl-2-oxopentanoic acid => L-Isoleucine. L-Isoleucine + 2-Oxoglutarate <=> (S)-3-Methyl-2-oxopentanoic acid + L-Glutamate (R02199, EC 2.6.1.42). Catalysed by branched-chain amino acid aminotransferase: Isova_1738, Isova_2177.

[Leucine biosynthesis, 2-oxoisovalerate => 2-oxoisocaproate (module M00432, complete in this genome)]
(1) 3-Methyl-2-oxobutanoic acid + Acetyl-CoA => alpha-Isopropylmalate. alpha-Isopropylmalate + CoA <=> Acetyl-CoA + 3-Methyl-2-oxobutanoic acid + H2O (R01213, EC 2.3.3.13). Catalysed by 2-isopropylmalate synthase: Isova_1970, Isova_2165.
(2) alpha-Isopropylmalate <=> (2R,3S)-3-Isopropylmalate. alpha-Isopropylmalate <=> 2-Isopropylmaleate + H2O (R03968, EC 4.2.1.33). Catalysed by 3-isopropylmalate/(R)-2-methylmalate dehydratase large subunit: Isova_2138; 3-isopropylmalate/(R)-2-methylmalate dehydratase small subunit: Isova_2137. Then: (2R,3S)-3-Isopropylmalate <=> 2-Isopropylmaleate + H2O (R04001, EC 4.2.1.33). Catalysed by 3-isopropylmalate/(R)-2-methylmalate dehydratase large subunit: Isova_2138; 3-isopropylmalate/(R)-2-methylmalate dehydratase small subunit: Isova_2137.
(3) (2R,3S)-3-Isopropylmalate => 4-Methyl-2-oxopentanoate. (2R,3S)-3-Isopropylmalate + NAD+ <=> (2S)-2-Isopropyl-3-oxosuccinate + NADH + H+ (R04426, EC 1.1.1.85). Catalysed by 3-isopropylmalate dehydrogenase: Isova_2178. Then: 4-Methyl-2-oxopentanoate + CO2 <=> (2S)-2-Isopropyl-3-oxosuccinate (R01652). Non-enzymatic.

[Isoleucine biosynthesis, pyruvate => 2-oxobutanoate (module M00535, partly present)]
(1) Pyruvate => (R)-2-Methylmalate. Reaction R07399. No gene is listed for this step.
(2) (R)-2-Methylmalate => 2-Methylmaleate. (R)-2-Methylmalate <=> 2-Methylmaleate + H2O (R03896, EC 4.2.1.35). Catalysed by 3-isopropylmalate/(R)-2-methylmalate dehydratase large subunit: Isova_2138; 3-isopropylmalate/(R)-2-methylmalate dehydratase small subunit: Isova_2137.
(3) 2-Methylmaleate => D-erythro-3-Methylmalate. 2-Methylmaleate + H2O <=> D-erythro-3-Methylmalate (R03898, EC 4.2.1.35). Catalysed by 3-isopropylmalate/(R)-2-methylmalate dehydratase large subunit: Isova_2138; 3-isopropylmalate/(R)-2-methylmalate dehydratase small subunit: Isova_2137.
(4) D-erythro-3-Methylmalate => 2-Oxobutanoate. 2-Oxobutanoate + CO2 + NADH + H+ <=> D-erythro-3-Methylmalate + NAD+ (R00994, EC 1.1.1.85). Catalysed by 3-isopropylmalate dehydrogenase: Isova_2178.

[Further reactions]
* L-Threonine => 2-Oxobutanoate. L-Threonine <=> 2-Oxobutanoate + Ammonia (R00996, EC 4.3.1.19). Catalysed by threonine dehydratase: Isova_2467.
* L-Leucine <=> 4-Methyl-2-oxopentanoate. L-Leucine + 2-Oxoglutarate <=> 4-Methyl-2-oxopentanoate + L-Glutamate (R01090, EC 2.6.1.42). Catalysed by branched-chain amino acid aminotransferase: Isova_1738, Isova_2177.

[Modules complete in this genome]
* Valine/isoleucine biosynthesis, pyruvate => valine / 2-oxobutanoate => isoleucine (M00019)
* Isoleucine biosynthesis, threonine => 2-oxobutanoate => isoleucine (M00570)
* Leucine biosynthesis, 2-oxoisovalerate => 2-oxoisocaproate (M00432)
